Chromatin organisation > histone chaperone activities > FACT histone chaperone complex > component SSRP
Dioscorea dumetorum, MapMan bin assignment (PLAZA 5.0)

Identifier: 12.2.2.2
Parent bin: Chromatin organisation > histone chaperone activities > FACT histone chaperone complex

Genes assigned to this bin (2):
- DDU225G0023
- DDU314G0304
